A KEGG organism pathway
Organism: Panacibacter ginsenosidivorans (Prokaryotes > Bacteria > Bacteroidota > Panacibacter)
Projected from a reference pathway through KEGG orthologs, so not all of it need apply to this organism.

## Reactions
1-Hydroxymethylnaphthalene => 1-Naphthaldehyde. 1-Hydroxymethylnaphthalene + NAD+ <=> 1-Naphthaldehyde + NADH + H+ (R06917, EC 1.1.1.1). Catalysed by alcohol dehydrogenase, propanol-preferring: FRZ67_00095.
(2-Naphthyl)methanol => 2-Naphthaldehyde. (2-Naphthyl)methanol + NAD+ <=> 2-Naphthaldehyde + NADH + H+ (R06927, EC 1.1.1.1). Catalysed by alcohol dehydrogenase, propanol-preferring: FRZ67_00095.

Name of this pathway: Naphthalene degradation - Panacibacter ginsenosidivorans
KEGG pathway pgin00626
Class: Metabolism > Xenobiotics biodegradation and metabolism
